Organism: Eulacestoma nigropectus. Proteins placed by automatic annotation (unreviewed entries).

Sub-pathway: D-glyceraldehyde 3-phosphate and acetaldehyde from 2-deoxy-alpha-D-ribose 1-phosphate
Step 2 of 2: deoxyribose-phosphate aldolase (EC 4.1.2.4). Genes: Dera (EULNIG_R00698, A0A7K8DS69)
  2-deoxy-D-ribose 5-phosphate = D-glyceraldehyde 3-phosphate + acetaldehyde [RHEA:12821]

Pathway: 2-deoxy-D-ribose 1-phosphate degradation (carbohydrate degradation) in Eulacestoma nigropectus.
